DTDP-L-rhamnose biosynthesis in Thermoflexibacter ruber

Class: Carbohydrate biosynthesis. Proteins placed by automatic annotation (unreviewed entries).

Member: dTDP-4-dehydrorhamnose 3,5-epimerase (EC 5.1.3.13). Genes: SAMN04488541_100587 (A0A1I2CNH6), SAMN04488541_101915 (A0A1I2GLL5)
  dTDP-4-dehydro-6-deoxy-alpha-D-glucose = dTDP-4-dehydro-beta-L-rhamnose [RHEA:16969]
Member: dTDP-4-dehydrorhamnose reductase (EC 1.1.1.133). Genes: SAMN04488541_101252 (A0A1I2F4P7)
  dTDP-beta-L-rhamnose + NADP(+) = dTDP-4-dehydro-beta-L-rhamnose + NADPH + H(+) [RHEA:21796]
